Organism: Medicago truncatula
Source: MapMan bin assignment (PLAZA 5.0)

Genes assigned to this bin (2):
- Medtr7g070290
- Medtr8g010350

MapMan bin: RNA processing > pre-mRNA splicing > spliceosome assembly and disassembly > Intron-Lariat Spliceosome (ILS) complex > component STIPL
Identifier: 16.2.7.3.2
Parent bin: RNA processing > pre-mRNA splicing > spliceosome assembly and disassembly > Intron-Lariat Spliceosome (ILS) complex
